MapMan bin: Cellular respiration > pyruvate oxidation > mitochondrial pyruvate dehydrogenase complex > component E1 heterodimer > subunit beta
Species: Spirodela polyrhiza
Database: MapMan bin assignment (MapMan store resource 545)
Identifier: 2.2.1.1.2
Parent bin: Cellular respiration > pyruvate oxidation > mitochondrial pyruvate dehydrogenase complex > component E1 heterodimer

Genes assigned to this bin (1):
- spipo6g0025500
